Carbapenem biosynthesis - Desulfobacca acetoxidans
KEGG pathway dao00332
Organism: Desulfobacca acetoxidans (Prokaryotes > Bacteria > Thermodesulfobacteriota > Desulfobacca)
The steps and any description are KEGG's general ones. This genome's genes are matched to them by orthology.
Only part of this genome's gene assignments is listed here.
Class: Metabolism > Biosynthesis of other secondary metabolites

[Reactions]
* L-Glutamate => L-Glutamyl 5-phosphate. ATP + L-Glutamate <=> ADP + L-Glutamyl 5-phosphate (R00239, EC 2.7.2.11). Catalysed by glutamate 5-kinase: Desac_1370.
* L-Glutamyl 5-phosphate => L-Glutamate 5-semialdehyde. L-Glutamate 5-semialdehyde + Orthophosphate + NADP+ <=> L-Glutamyl 5-phosphate + NADPH + H+ (R03313, EC 1.2.1.41). Catalysed by glutamate-5-semialdehyde dehydrogenase: Desac_1371.
